A KEGG organism pathway
Organism: Paracoccus albus (Prokaryotes > Bacteria > Alphaproteobacteria > Paracoccus)
The steps and any description are KEGG's general ones. This genome's genes are matched to them by orthology.

Reactions
- Maleic acid <=> Fumarate (R01087, EC 5.2.1.1). Catalysed by maleate isomerase: PAF20_08325.
- Nicotinate D-ribonucleotide <=> Deamino-NAD+. ATP + Nicotinate D-ribonucleotide <=> Diphosphate + Deamino-NAD+ (R03005, EC 2.7.7.18). Catalysed by nicotinate-nucleotide adenylyltransferase: PAF20_10045.
- Deamino-NAD+ => NAD+. ATP + Deamino-NAD+ + Ammonia <=> AMP + Diphosphate + NAD+ (R00189, EC 6.3.1.5). Catalysed by NAD+ synthase: PAF20_05810.
- Succinate semialdehyde => Succinate. Succinate semialdehyde + NAD+ + H2O <=> Succinate + NADH + H+ (R00713, EC 1.2.1.16). Catalysed by succinate-semialdehyde dehydrogenase / glutarate-semialdehyde dehydrogenase: PAF20_02480, PAF20_10830.
- Succinate semialdehyde => Succinate. Succinate semialdehyde + NADP+ + H2O <=> Succinate + NADPH + H+ (R00714, EC 1.2.1.16, 1.2.1.79). Catalysed by succinate-semialdehyde dehydrogenase / glutarate-semialdehyde dehydrogenase: PAF20_02480, PAF20_10830.
- Nicotinate D-ribonucleotide <=> Nicotinate. Nicotinate D-ribonucleotide + Diphosphate + ADP + Orthophosphate <=> Nicotinate + 5-Phospho-alpha-D-ribose 1-diphosphate + ATP + H2O + H+ (R01724, EC 6.3.4.21). Catalysed by nicotinate phosphoribosyltransferase: pncB (PAF20_15885).
- Nicotinate D-ribonucleotide => Nicotinate D-ribonucleoside. Nicotinate D-ribonucleotide + H2O <=> Nicotinate D-ribonucleoside + Orthophosphate (R03346, EC 3.1.3.5). Catalysed by 5'/3'-nucleotidase: surE (PAF20_09645); 5'-nucleotidase / UDP-sugar diphosphatase: PAF20_04080.
- Nicotinate D-ribonucleoside <=> Nicotinate. Nicotinate D-ribonucleoside + Orthophosphate <=> Nicotinate + alpha-D-Ribose 1-phosphate + H+ (R02295, EC 2.4.2.1). Catalysed by purine-nucleoside phosphorylase: PAF20_00275.
- Deamino-NAD+ => Nicotinate D-ribonucleotide. Deamino-NAD+ + H2O <=> AMP + Nicotinate D-ribonucleotide (R03004, EC 3.6.1.9). Catalysed by nucleoside triphosphate diphosphatase: mazG (PAF20_02030).
- Nicotinamide => Nicotinate. Nicotinamide + H2O <=> Nicotinate + Ammonia (R01268, EC 3.5.1.19). Catalysed by nicotinamidase/pyrazinamidase: pncA (PAF20_15880).
- NAD+ => Nicotinamide D-ribonucleotide. NAD+ + H2O <=> AMP + Nicotinamide D-ribonucleotide (R00103, EC 3.6.1.9). Catalysed by nucleoside triphosphate diphosphatase: mazG.
- Nicotinamide D-ribonucleotide <=> NAD+. ATP + Nicotinamide D-ribonucleotide <=> Diphosphate + NAD+ (R00137, EC 2.7.7.18). Catalysed by nicotinate-nucleotide adenylyltransferase: PAF20_10045.
- NAD+ => NADP+. ATP + NAD+ <=> ADP + NADP+ (R00104, EC 2.7.1.23). Catalysed by NAD+ kinase: PAF20_10415.
- NAD+ => Nicotinamide. NAD+ + Histone N6-acetyl-L-lysine + H2O <=> Nicotinamide + Histone-L-lysine + O-Acetyl-ADP-ribose + H+ (R10633, EC 2.3.1.286). Catalysed by NAD-dependent protein deacetylase/lipoamidase: PAF20_07935.
- NAD+ => Nicotinamide. NAD+ + Protein N6-acetyl-L-lysine + H2O <=> Nicotinamide + Protein lysine + O-Acetyl-ADP-ribose + H+ (R10634, EC 2.3.1.286). Catalysed by NAD-dependent protein deacetylase/lipoamidase: PAF20_07935.
- NAD+ <=> NADP+. NADPH + NAD+ + H+ <=> NADP+ + NADH + H+ (R13176, EC 7.1.1.1). Catalysed by proton-translocating NAD(P)+ transhydrogenase subunit alpha: PAF20_06525; proton-translocating NAD(P)+ transhydrogenase subunit beta: PAF20_06520.
- Nicotinamide D-ribonucleotide => Nicotinate D-ribonucleotide. Nicotinamide D-ribonucleotide + H2O <=> Nicotinate D-ribonucleotide + Ammonia (R02322, EC 3.5.1.42). Catalysed by nicotinamide-nucleotide amidase: PAF20_04405.
- Nicotinamide D-ribonucleotide => Nicotinamide-beta-riboside. Nicotinamide D-ribonucleotide + H2O <=> Nicotinamide-beta-riboside + Orthophosphate (R02323, EC 3.1.3.5). Catalysed by 5'/3'-nucleotidase: surE; 5'-nucleotidase / UDP-sugar diphosphatase: PAF20_04080.
- Nicotinamide-beta-riboside <=> Nicotinamide. Nicotinamide-beta-riboside + Orthophosphate <=> Nicotinamide + alpha-D-Ribose 1-phosphate (R02294, EC 2.4.2.1). Catalysed by purine-nucleoside phosphorylase: PAF20_00275.

Compounds on the reference map, across all species
NAD+; NADP+; Pyruvate; Succinate; L-Aspartate; Glycerone phosphate; Fumarate; Nicotinamide; Propanoate; Succinate semialdehyde; Nicotinate; 4-Aminobutanoate; Nicotinamide D-ribonucleotide; Nicotine; Deamino-NAD+; 2,3-Dimethylmaleate; 6-Hydroxynicotinate; (S)-6-Hydroxynicotine; 2,5-Dihydroxypyridine; Nicotinate D-ribonucleotide; 6-Hydroxypseudooxynicotine; Maleic acid; Maleamate; Methylitaconate; 1-Methylnicotinamide; 2-Methyleneglutarate; (R)-6-Hydroxynicotine; 2,6-Dihydroxypyridine; Nicotinamide-beta-riboside; 2,3,6-Trihydroxypyridine; (2R,3S)-2,3-Dimethylmalate; Quinolinate; 6-Oxo-1,4,5,6-tetrahydronicotinate; Nicotinurate; Iminoaspartate; Nicotinate D-ribonucleoside; N1-Methyl-2-pyridone-5-carboxamide; N1-Methyl-4-pyridone-5-carboxamide; 1-Methylpyrrolinium; 2,6-Dihydroxynicotinate; 2,6-Dihydroxypseudooxynicotine; 4-Methylaminobutyrate; 2,6-Dihydroxy-N-methylmyosmine; Blue pigment; 2-Formylglutarate; (R)-Nicotine; (S)-2-(Hydroxymethyl)glutarate; N-Formylmaleamic acid; 4-Oxo-1-(3-pyridyl)-1-butanone; 3-Succinoylpyridine; 6-Hydroxy-3-succinoylpyridine; Pseudooxynicotine; 3,3'-Bipyridine-2,2',5,5',6,6'-hexol; 5-(N-Methyl-4,5-dihydro-1H-pyrrol-2-yl)pyridin-2-ol; N-Methylmyosmine

This pathway is Nicotinate and nicotinamide metabolism - Paracoccus albus.
KEGG pathway pals00760
Class: Metabolism > Metabolism of cofactors and vitamins

Related pathways
- Citrate cycle (TCA cycle); Alanine, aspartate and glutamate metabolism; Tryptophan metabolism; Pyruvate metabolism; C5-Branched dibasic acid metabolism
